A KEGG organism pathway
Organism: Bradyrhizobium ottawaense (Prokaryotes > Bacteria > Alphaproteobacteria > Bradyrhizobium)
The steps and any description are KEGG's general ones. This genome's genes are matched to them by orthology.

[Reaction sequence 1]
(1) Acetyl-[acyl-carrier protein] + Malonyl-[acyl-carrier protein] => Acetoacetyl-[acp]. Acetyl-[acyl-carrier protein] + Malonyl-[acyl-carrier protein] <=> Acetoacetyl-[acp] + CO2 + Acyl-carrier protein (R04355, EC 2.3.1.179, 2.3.1.41). Catalysed by 3-oxoacyl-[acyl-carrier-protein] synthase I: fabB (CIT37_10395); 3-oxoacyl-[acyl-carrier-protein] synthase II: fabF (CIT37_33625), CIT37_34880, CIT37_34885, fabF (CIT37_41075), fabF (CIT37_35545).
(2) Acetoacetyl-[acp] <=> (3R)-3-Hydroxybutanoyl-[acyl-carrier protein]. (3R)-3-Hydroxybutanoyl-[acyl-carrier protein] + NADP+ <=> Acetoacetyl-[acp] + NADPH + H+ (R04533, EC 1.1.1.100). Catalysed by 3-oxoacyl-[acyl-carrier protein] reductase: CIT37_24390, CIT37_07100, CIT37_06000, CIT37_06005, fabG (CIT37_33635), CIT37_16820, CIT37_04065, CIT37_39870, CIT37_38450, CIT37_21260, CIT37_14120.
(3) (3R)-3-Hydroxybutanoyl-[acyl-carrier protein] <=> But-2-enoyl-[acyl-carrier protein]. (3R)-3-Hydroxybutanoyl-[acyl-carrier protein] <=> But-2-enoyl-[acyl-carrier protein] + H2O (R04428, EC 4.2.1.59). Catalysed by 3-hydroxyacyl-[acyl-carrier protein] dehydratase / trans-2-decenoyl-[acyl-carrier protein] isomerase: fabA (CIT37_10400), fabA (CIT37_32455); 3-hydroxyacyl-[acyl-carrier-protein] dehydratase: fabZ (CIT37_29940), CIT37_34875.
(4) But-2-enoyl-[acyl-carrier protein] <=> Butyryl-[acp]. Butyryl-[acp] + NAD+ <=> But-2-enoyl-[acyl-carrier protein] + NADH + H+ (R04429, EC 1.3.1.9). Catalysed by enoyl-[acyl-carrier protein] reductase I: fabI (CIT37_40430), fabI (CIT37_10390), fabI (CIT37_31505). Alternatively: Butyryl-[acp] + NADP+ <=> But-2-enoyl-[acyl-carrier protein] + NADPH + H+ (R04430, EC 1.3.1.10). Catalysed by enoyl-[acyl-carrier protein] reductase I: fabI.
(5) Butyryl-[acp] + Malonyl-[acyl-carrier protein] => 3-Oxohexanoyl-[acp]. Butyryl-[acp] + Malonyl-[acyl-carrier protein] <=> 3-Oxohexanoyl-[acp] + CO2 + Acyl-carrier protein (R04952, EC 2.3.1.179, 2.3.1.41). Catalysed by 3-oxoacyl-[acyl-carrier-protein] synthase I: fabB; 3-oxoacyl-[acyl-carrier-protein] synthase II: fabF, CIT37_34880, CIT37_34885.
(6) 3-Oxohexanoyl-[acp] <=> (3R)-3-Hydroxyhexanoyl-[acyl-carrier protein]. (3R)-3-Hydroxyhexanoyl-[acyl-carrier protein] + NADP+ <=> 3-Oxohexanoyl-[acp] + NADPH + H+ (R04953, EC 1.1.1.100). Catalysed by 3-oxoacyl-[acyl-carrier protein] reductase: CIT37_24390, CIT37_07100, CIT37_06000, CIT37_06005, fabG, CIT37_16820, CIT37_04065, CIT37_39870, CIT37_38450, CIT37_21260, CIT37_14120.
(7) (3R)-3-Hydroxyhexanoyl-[acyl-carrier protein] <=> trans-Hex-2-enoyl-[acp]. (3R)-3-Hydroxyhexanoyl-[acyl-carrier protein] <=> trans-Hex-2-enoyl-[acp] + H2O (R04954, EC 4.2.1.59). Catalysed by 3-hydroxyacyl-[acyl-carrier protein] dehydratase / trans-2-decenoyl-[acyl-carrier protein] isomerase: fabA; 3-hydroxyacyl-[acyl-carrier-protein] dehydratase: fabZ, CIT37_34875.
(8) trans-Hex-2-enoyl-[acp] <=> Hexanoyl-[acp]. Hexanoyl-[acp] + NAD+ <=> trans-Hex-2-enoyl-[acp] + NADH + H+ (R04955, EC 1.3.1.9). Catalysed by enoyl-[acyl-carrier protein] reductase I: fabI. Alternatively: Hexanoyl-[acp] + NADP+ <=> trans-Hex-2-enoyl-[acp] + NADPH + H+ (R04956, EC 1.3.1.10). Catalysed by enoyl-[acyl-carrier protein] reductase I: fabI.
(9) Hexanoyl-[acp] + Malonyl-[acyl-carrier protein] => 3-Oxooctanoyl-[acp]. Hexanoyl-[acp] + Malonyl-[acyl-carrier protein] <=> 3-Oxooctanoyl-[acp] + CO2 + Acyl-carrier protein (R04957, EC 2.3.1.179, 2.3.1.41). Catalysed by 3-oxoacyl-[acyl-carrier-protein] synthase I: fabB; 3-oxoacyl-[acyl-carrier-protein] synthase II: fabF, CIT37_34880, CIT37_34885.
(10) 3-Oxooctanoyl-[acp] <=> (3R)-3-Hydroxyoctanoyl-[acyl-carrier protein]. (3R)-3-Hydroxyoctanoyl-[acyl-carrier protein] + NADP+ <=> 3-Oxooctanoyl-[acp] + NADPH + H+ (R04536, EC 1.1.1.100). Catalysed by 3-oxoacyl-[acyl-carrier protein] reductase: CIT37_24390, CIT37_07100, CIT37_06000, CIT37_06005, fabG, CIT37_16820, CIT37_04065, CIT37_39870, CIT37_38450, CIT37_21260, CIT37_14120.
(11) (3R)-3-Hydroxyoctanoyl-[acyl-carrier protein] <=> trans-Oct-2-enoyl-[acp]. (3R)-3-Hydroxyoctanoyl-[acyl-carrier protein] <=> trans-Oct-2-enoyl-[acp] + H2O (R04537, EC 4.2.1.59). Catalysed by 3-hydroxyacyl-[acyl-carrier protein] dehydratase / trans-2-decenoyl-[acyl-carrier protein] isomerase: fabA; 3-hydroxyacyl-[acyl-carrier-protein] dehydratase: fabZ, CIT37_34875.
(12) trans-Oct-2-enoyl-[acp] <=> Octanoyl-[acp]. Octanoyl-[acp] + NAD+ <=> trans-Oct-2-enoyl-[acp] + NADH + H+ (R04958, EC 1.3.1.9). Catalysed by enoyl-[acyl-carrier protein] reductase I: fabI. Alternatively: Octanoyl-[acp] + NADP+ <=> trans-Oct-2-enoyl-[acp] + NADPH + H+ (R04959, EC 1.3.1.10). Catalysed by enoyl-[acyl-carrier protein] reductase I: fabI.
(13) Octanoyl-[acp] + Malonyl-[acyl-carrier protein] => 3-Oxodecanoyl-[acp]. Octanoyl-[acp] + Malonyl-[acyl-carrier protein] <=> 3-Oxodecanoyl-[acp] + CO2 + Acyl-carrier protein (R04960, EC 2.3.1.179, 2.3.1.41). Catalysed by 3-oxoacyl-[acyl-carrier-protein] synthase I: fabB; 3-oxoacyl-[acyl-carrier-protein] synthase II: fabF, CIT37_34880, CIT37_34885.
(14) 3-Oxodecanoyl-[acp] <=> (3R)-3-Hydroxydecanoyl-[acyl-carrier protein]. (3R)-3-Hydroxydecanoyl-[acyl-carrier protein] + NADP+ <=> 3-Oxodecanoyl-[acp] + NADPH (R04534, EC 1.1.1.100). Catalysed by 3-oxoacyl-[acyl-carrier protein] reductase: CIT37_24390, CIT37_07100, CIT37_06000, CIT37_06005, fabG, CIT37_16820, CIT37_04065, CIT37_39870, CIT37_38450, CIT37_21260, CIT37_14120.
(15) (3R)-3-Hydroxydecanoyl-[acyl-carrier protein] <=> trans-Dec-2-enoyl-[acp]. (3R)-3-Hydroxydecanoyl-[acyl-carrier protein] <=> trans-Dec-2-enoyl-[acp] + H2O (R04535, EC 4.2.1.59). Catalysed by 3-hydroxyacyl-[acyl-carrier protein] dehydratase / trans-2-decenoyl-[acyl-carrier protein] isomerase: fabA; 3-hydroxyacyl-[acyl-carrier-protein] dehydratase: fabZ, CIT37_34875.
(16) trans-Dec-2-enoyl-[acp] <=> Decanoyl-[acp]. Decanoyl-[acp] + NAD+ <=> trans-Dec-2-enoyl-[acp] + NADH + H+ (R04961, EC 1.3.1.9). Catalysed by enoyl-[acyl-carrier protein] reductase I: fabI. Alternatively: Decanoyl-[acp] + NADP+ <=> trans-Dec-2-enoyl-[acp] + NADPH + H+ (R04962, EC 1.3.1.10). Catalysed by enoyl-[acyl-carrier protein] reductase I: fabI.
(17) Decanoyl-[acp] + Malonyl-[acyl-carrier protein] => 3-Oxododecanoyl-[acp]. Decanoyl-[acp] + Malonyl-[acyl-carrier protein] <=> 3-Oxododecanoyl-[acp] + CO2 + Acyl-carrier protein (R04963, EC 2.3.1.179, 2.3.1.41). Catalysed by 3-oxoacyl-[acyl-carrier-protein] synthase I: fabB; 3-oxoacyl-[acyl-carrier-protein] synthase II: fabF, CIT37_34880, CIT37_34885.
(18) 3-Oxododecanoyl-[acp] <=> (3R)-3-Hydroxydodecanoyl-[acyl-carrier protein]. (3R)-3-Hydroxydodecanoyl-[acyl-carrier protein] + NADP+ <=> 3-Oxododecanoyl-[acp] + NADPH + H+ (R04964, EC 1.1.1.100). Catalysed by 3-oxoacyl-[acyl-carrier protein] reductase: CIT37_24390, CIT37_07100, CIT37_06000, CIT37_06005, fabG, CIT37_16820, CIT37_04065, CIT37_39870, CIT37_38450, CIT37_21260, CIT37_14120.
(19) (3R)-3-Hydroxydodecanoyl-[acyl-carrier protein] <=> trans-Dodec-2-enoyl-[acp]. (3R)-3-Hydroxydodecanoyl-[acyl-carrier protein] <=> trans-Dodec-2-enoyl-[acp] + H2O (R04965, EC 4.2.1.59). Catalysed by 3-hydroxyacyl-[acyl-carrier protein] dehydratase / trans-2-decenoyl-[acyl-carrier protein] isomerase: fabA; 3-hydroxyacyl-[acyl-carrier-protein] dehydratase: fabZ, CIT37_34875.
(20) trans-Dodec-2-enoyl-[acp] <=> Dodecanoyl-[acyl-carrier protein]. Dodecanoyl-[acyl-carrier protein] + NAD+ <=> trans-Dodec-2-enoyl-[acp] + NADH + H+ (R04724, EC 1.3.1.9). Catalysed by enoyl-[acyl-carrier protein] reductase I: fabI. Alternatively: Dodecanoyl-[acyl-carrier protein] + NADP+ <=> trans-Dodec-2-enoyl-[acp] + NADPH + H+ (R04725, EC 1.3.1.10). Catalysed by enoyl-[acyl-carrier protein] reductase I: fabI.
(21) Dodecanoyl-[acyl-carrier protein] + Malonyl-[acyl-carrier protein] => 3-Oxotetradecanoyl-[acp]. Dodecanoyl-[acyl-carrier protein] + Malonyl-[acyl-carrier protein] <=> 3-Oxotetradecanoyl-[acp] + CO2 + Acyl-carrier protein (R04726, EC 2.3.1.179, 2.3.1.41). Catalysed by 3-oxoacyl-[acyl-carrier-protein] synthase I: fabB; 3-oxoacyl-[acyl-carrier-protein] synthase II: fabF, CIT37_34880, CIT37_34885.
(22) 3-Oxotetradecanoyl-[acp] <=> (3R)-3-Hydroxytetradecanoyl-[acyl-carrier protein]. (3R)-3-Hydroxytetradecanoyl-[acyl-carrier protein] + NADP+ <=> 3-Oxotetradecanoyl-[acp] + NADPH + H+ (R04566, EC 1.1.1.100). Catalysed by 3-oxoacyl-[acyl-carrier protein] reductase: CIT37_24390, CIT37_07100, CIT37_06000, CIT37_06005, fabG, CIT37_16820, CIT37_04065, CIT37_39870, CIT37_38450, CIT37_21260, CIT37_14120.
(23) (3R)-3-Hydroxytetradecanoyl-[acyl-carrier protein] <=> trans-Tetradec-2-enoyl-[acp]. (3R)-3-Hydroxytetradecanoyl-[acyl-carrier protein] <=> trans-Tetradec-2-enoyl-[acp] + H2O (R04568, EC 4.2.1.59). Catalysed by 3-hydroxyacyl-[acyl-carrier protein] dehydratase / trans-2-decenoyl-[acyl-carrier protein] isomerase: fabA; 3-hydroxyacyl-[acyl-carrier-protein] dehydratase: fabZ, CIT37_34875.
(24) trans-Tetradec-2-enoyl-[acp] <=> Tetradecanoyl-[acp]. Tetradecanoyl-[acp] + NAD+ <=> trans-Tetradec-2-enoyl-[acp] + NADH + H+ (R04966, EC 1.3.1.9). Catalysed by enoyl-[acyl-carrier protein] reductase I: fabI. Alternatively: Tetradecanoyl-[acp] + NADP+ <=> trans-Tetradec-2-enoyl-[acp] + NADPH + H+ (R04967, EC 1.3.1.10). Catalysed by enoyl-[acyl-carrier protein] reductase I: fabI.
(25) Tetradecanoyl-[acp] + Malonyl-[acyl-carrier protein] => 3-Oxohexadecanoyl-[acp]. Tetradecanoyl-[acp] + Malonyl-[acyl-carrier protein] <=> 3-Oxohexadecanoyl-[acp] + CO2 + Acyl-carrier protein (R04968, EC 2.3.1.179, 2.3.1.41). Catalysed by 3-oxoacyl-[acyl-carrier-protein] synthase I: fabB; 3-oxoacyl-[acyl-carrier-protein] synthase II: fabF, CIT37_34880, CIT37_34885.
(26) 3-Oxohexadecanoyl-[acp] <=> (3R)-3-Hydroxypalmitoyl-[acyl-carrier protein]. (3R)-3-Hydroxypalmitoyl-[acyl-carrier protein] + NADP+ <=> 3-Oxohexadecanoyl-[acp] + NADPH + H+ (R04543, EC 1.1.1.100). Catalysed by 3-oxoacyl-[acyl-carrier protein] reductase: CIT37_24390, CIT37_07100, CIT37_06000, CIT37_06005, fabG, CIT37_16820, CIT37_04065, CIT37_39870, CIT37_38450, CIT37_21260, CIT37_14120.
(27) (3R)-3-Hydroxypalmitoyl-[acyl-carrier protein] <=> trans-Hexadec-2-enoyl-[acp]. (3R)-3-Hydroxypalmitoyl-[acyl-carrier protein] <=> trans-Hexadec-2-enoyl-[acp] + H2O (R04544, EC 4.2.1.59). Catalysed by 3-hydroxyacyl-[acyl-carrier protein] dehydratase / trans-2-decenoyl-[acyl-carrier protein] isomerase: fabA; 3-hydroxyacyl-[acyl-carrier-protein] dehydratase: fabZ, CIT37_34875.
(28) trans-Hexadec-2-enoyl-[acp] <=> Hexadecanoyl-[acp]. Hexadecanoyl-[acp] + NAD+ <=> trans-Hexadec-2-enoyl-[acp] + NADH + H+ (R04969, EC 1.3.1.9). Catalysed by enoyl-[acyl-carrier protein] reductase I: fabI. Alternatively: Hexadecanoyl-[acp] + NADP+ <=> trans-Hexadec-2-enoyl-[acp] + NADPH + H+ (R04970, EC 1.3.1.10). Catalysed by enoyl-[acyl-carrier protein] reductase I: fabI.

[Reaction sequence 2 (genes listed for only part of it)]
(1) Acetyl-CoA <=> Malonyl-CoA. ATP + Acetyl-CoA + HCO3- <=> ADP + Orthophosphate + Malonyl-CoA (R00742, EC 6.4.1.2). Catalysed by acetyl-CoA carboxylase, biotin carboxylase subunit: accC (CIT37_32645); acetyl-CoA carboxylase carboxyl transferase subunit alpha: CIT37_13825; acetyl-CoA carboxylase carboxyl transferase subunit beta: accD (CIT37_10525); acetyl-CoA carboxylase biotin carboxyl carrier protein: accB (CIT37_32640).
(2) Malonyl-CoA => Malonyl-[acyl-carrier protein]. Malonyl-CoA + Acyl-carrier protein <=> CoA + Malonyl-[acyl-carrier protein] (R01626, EC 2.3.1.39). Catalysed by [acyl-carrier-protein] S-malonyltransferase: fabD (CIT37_33640).
(3) From the substrate of step 1: Acetyl-CoA => Acetyl-[acyl-carrier protein]. Reaction R01624. No gene is listed for this step.
(4) Acetyl-[acyl-carrier protein] + Malonyl-[acyl-carrier protein] => Acetoacetyl-[acp]. Reaction R04355 (fabB, fabF, CIT37_34880, CIT37_34885), as in step 1 of reaction sequence 1.
Alternative to steps 3-4: Acetyl-CoA + Malonyl-[acyl-carrier protein] => Acetoacetyl-[acp]. Acetyl-CoA + Malonyl-[acyl-carrier protein] <=> Acetoacetyl-[acp] + CoA + CO2 (R10707, EC 2.3.1.180). Catalysed by 3-oxoacyl-[acyl-carrier-protein] synthase III: CIT37_29055.

[Further reactions]
Hexadecanoic acid => Palmitoyl-CoA. ATP + Hexadecanoic acid + CoA <=> AMP + Palmitoyl-CoA + Diphosphate (R01280, EC 6.2.1.3). Catalysed by long-chain-fatty-acid---CoA ligase: CIT37_06850, CIT37_24460, CIT37_07310, CIT37_07460, CIT37_07595, CIT37_16420, pimA (CIT37_06450), CIT37_38845, CIT37_09330, CIT37_18635, CIT37_35435, CIT37_35500.
Acyl-[acyl-carrier protein] + Malonyl-[acyl-carrier protein] => 3-Oxoacyl-[acyl-carrier protein]. Acyl-[acyl-carrier protein] + Malonyl-[acyl-carrier protein] <=> 3-Oxoacyl-[acyl-carrier protein] + CO2 + Acyl-carrier protein (R02768, EC 2.3.1.179, 2.3.1.41). Catalysed by 3-oxoacyl-[acyl-carrier-protein] synthase I: fabB; 3-oxoacyl-[acyl-carrier-protein] synthase II: fabF, CIT37_34880, CIT37_34885.
3-Oxoacyl-[acyl-carrier protein] <=> (3R)-3-Hydroxyacyl-[acyl-carrier protein]. (3R)-3-Hydroxyacyl-[acyl-carrier protein] + NADP+ <=> 3-Oxoacyl-[acyl-carrier protein] + NADPH + H+ (R02767, EC 1.1.1.100). Catalysed by 3-oxoacyl-[acyl-carrier protein] reductase: CIT37_24390, CIT37_07100, CIT37_06000, CIT37_06005, fabG, CIT37_16820, CIT37_04065, CIT37_39870, CIT37_38450, CIT37_21260, CIT37_14120.
(3R)-3-Hydroxyacyl-[acyl-carrier protein] <=> trans-2,3-Dehydroacyl-[acyl-carrier protein]. (3R)-3-Hydroxyacyl-[acyl-carrier protein] <=> trans-2,3-Dehydroacyl-[acyl-carrier protein] + H2O (R10208, EC 4.2.1.59). Catalysed by 3-hydroxyacyl-[acyl-carrier protein] dehydratase / trans-2-decenoyl-[acyl-carrier protein] isomerase: fabA; 3-hydroxyacyl-[acyl-carrier-protein] dehydratase: fabZ, CIT37_34875.
trans-2,3-Dehydroacyl-[acyl-carrier protein] <=> Acyl-[acyl-carrier protein]. Acyl-[acyl-carrier protein] + NAD+ <=> trans-2,3-Dehydroacyl-[acyl-carrier protein] + NADH + H+ (R01403, EC 1.3.1.9). Catalysed by enoyl-[acyl-carrier protein] reductase I: fabI.
trans-2,3-Dehydroacyl-[acyl-carrier protein] <=> Acyl-[acyl-carrier protein]. Acyl-[acyl-carrier protein] + NADP+ <=> trans-2,3-Dehydroacyl-[acyl-carrier protein] + NADPH + H+ (R01404, EC 1.3.1.10). Catalysed by enoyl-[acyl-carrier protein] reductase I: fabI.
Hexadecanoyl-[acp] + Malonyl-[acyl-carrier protein] => 3-Oxostearoyl-[acp]. Hexadecanoyl-[acp] + Malonyl-[acyl-carrier protein] <=> 3-Oxostearoyl-[acp] + Acyl-carrier protein + CO2 (R07762, EC 2.3.1.179, 2.3.1.41). Catalysed by 3-oxoacyl-[acyl-carrier-protein] synthase I: fabB; 3-oxoacyl-[acyl-carrier-protein] synthase II: fabF, CIT37_34880, CIT37_34885.
3-Oxostearoyl-[acp] <=> (3R)-3-Hydroxyoctadecanoyl-[acyl-carrier protein]. 3-Oxostearoyl-[acp] + NADPH + H+ <=> (3R)-3-Hydroxyoctadecanoyl-[acyl-carrier protein] + NADP+ (R07763, EC 1.1.1.100). Catalysed by 3-oxoacyl-[acyl-carrier protein] reductase: CIT37_24390, CIT37_07100, CIT37_06000, CIT37_06005, fabG, CIT37_16820, CIT37_04065, CIT37_39870, CIT37_38450, CIT37_21260, CIT37_14120.
(3R)-3-Hydroxyoctadecanoyl-[acyl-carrier protein] <=> (2E)-Octadecenoyl-[acp]. (3R)-3-Hydroxyoctadecanoyl-[acyl-carrier protein] <=> (2E)-Octadecenoyl-[acp] + H2O (R07764, EC 2.3.1.-, 4.2.1.-). Catalysed by 3-hydroxyacyl-[acyl-carrier-protein] dehydratase: fabZ, CIT37_34875.
(2E)-Octadecenoyl-[acp] <=> Octadecanoyl-[acyl-carrier protein]. (2E)-Octadecenoyl-[acp] + NADH + H+ <=> Octadecanoyl-[acyl-carrier protein] + NAD+ (R07765, EC 1.3.1.9). Catalysed by enoyl-[acyl-carrier protein] reductase I: fabI.
trans-Dec-2-enoyl-[acp] <=> cis-Dec-3-enoyl-[acp] (R07639, EC 5.3.3.14). Catalysed by 3-hydroxyacyl-[acyl-carrier protein] dehydratase / trans-2-decenoyl-[acyl-carrier protein] isomerase: fabA.
Long-chain fatty acid => Long-chain acyl-CoA. ATP + Long-chain fatty acid + CoA <=> AMP + Diphosphate + Long-chain acyl-CoA (R00390, EC 6.2.1.3). Catalysed by long-chain-fatty-acid---CoA ligase: CIT37_06850, CIT37_24460, CIT37_07310, CIT37_07460, CIT37_07595, CIT37_16420, pimA, CIT37_38845, CIT37_09330, CIT37_18635, CIT37_35435, CIT37_35500.

[Other genes on the map]
CIT37_33630: acyl carrier protein [K02078]

[Compounds on the reference map, across all species]
Acetyl-CoA; Malonyl-CoA; Palmitoyl-CoA; Acyl-[acyl-carrier protein]; Acyl-carrier protein; Hexadecanoic acid; Malonate; Long-chain fatty acid; 3-Oxoacyl-[acyl-carrier protein]; trans-2,3-Dehydroacyl-[acyl-carrier protein]; (9Z)-Octadecenoic acid; Oleoyl-[acyl-carrier protein]; Malonyl-[acyl-carrier protein]; (3R)-3-Hydroxyacyl-[acyl-carrier protein]; Octadecanoic acid; Decanoic acid; Dodecanoic acid; Long-chain acyl-CoA; Acetyl-[acyl-carrier protein]; Octadecanoyl-[acyl-carrier protein]; cis-Dec-3-enoyl-[acp]; But-2-enoyl-[acyl-carrier protein]; (3R)-3-Hydroxybutanoyl-[acyl-carrier protein]; (3R)-3-Hydroxydecanoyl-[acyl-carrier protein]; (3R)-3-Hydroxyoctanoyl-[acyl-carrier protein]; (3R)-3-Hydroxypalmitoyl-[acyl-carrier protein]; (3R)-3-Hydroxytetradecanoyl-[acyl-carrier protein]; Dodecanoyl-[acyl-carrier protein]; Acetoacetyl-[acp]; Butyryl-[acp]; 3-Oxohexanoyl-[acp]; (3R)-3-Hydroxyhexanoyl-[acyl-carrier protein]; trans-Hex-2-enoyl-[acp]; Hexanoyl-[acp]; 3-Oxooctanoyl-[acp]; trans-Oct-2-enoyl-[acp]; Octanoyl-[acp]; 3-Oxodecanoyl-[acp]; trans-Dec-2-enoyl-[acp]; Decanoyl-[acp]; 3-Oxododecanoyl-[acp]; (3R)-3-Hydroxydodecanoyl-[acyl-carrier protein]; trans-Dodec-2-enoyl-[acp]; 3-Oxotetradecanoyl-[acp]; trans-Tetradec-2-enoyl-[acp]; Tetradecanoyl-[acp]; 3-Oxohexadecanoyl-[acp]; trans-Hexadec-2-enoyl-[acp]; Hexadecanoyl-[acp]; Octanoic acid; Tetradecanoic acid; (9Z)-Hexadecenoic acid; 3-Oxostearoyl-[acp]; (3R)-3-Hydroxyoctadecanoyl-[acyl-carrier protein]; (2E)-Octadecenoyl-[acp]; Hexadecenoyl-[acyl-carrier protein]; Long-chain acyl-[acyl-carrier protein]; n-7 Unsaturated acyl-[acyl-carrier protein]

Name of this pathway: Fatty acid biosynthesis - Bradyrhizobium ottawaense
KEGG pathway bot00061
Class: Metabolism > Lipid metabolism

[Modules complete in this genome]
beta-Oxidation, acyl-CoA synthesis (M00086)
Fatty acid biosynthesis, initiation (M00082)
Fatty acid biosynthesis, elongation (M00083)

[Related pathways]
Citrate cycle (TCA cycle); Fatty acid degradation; Mycolic acid biosynthesis; beta-Alanine metabolism; Glycerolipid metabolism; Glycerophospholipid metabolism; Pyruvate metabolism; Lipoic acid metabolism
